A KEGG organism pathway
Organism: Pandoraea thiooxydans (Prokaryotes > Bacteria > Betaproteobacteria > Pandoraea)
Genes are placed on KEGG's reference pathway by orthology. The organism may not use every step.

Reactions:
  trans,trans-Farnesyl diphosphate => Presqualene diphosphate. 2 trans,trans-Farnesyl diphosphate <=> Diphosphate + Presqualene diphosphate (R00702, EC 2.5.1.21). Catalysed by farnesyl-diphosphate farnesyltransferase: ABW99_15165.
  Presqualene diphosphate => Squalene. Presqualene diphosphate + NADPH + H+ <=> Diphosphate + Squalene + NADP+ (R02872, EC 2.5.1.21). Catalysed by farnesyl-diphosphate farnesyltransferase: ABW99_15165.
  Squalene <=> Diploptene (R07322, EC 5.4.99.17). Catalysed by squalene-hopene/tetraprenyl-beta-curcumene cyclase: ABW99_02790.
  Squalene => Diplopterol. Squalene + H2O <=> Diplopterol (R07323, EC 4.2.1.129). Catalysed by squalene-hopene/tetraprenyl-beta-curcumene cyclase: ABW99_02790.

This pathway is Sesquiterpenoid and triterpenoid biosynthesis - Pandoraea thiooxydans.
KEGG pathway ptx00909
Class: Metabolism > Metabolism of terpenoids and polyketides
